LPS lipid A biosynthesis in Novibacillus thermophilus

Class: Bacterial outer membrane biogenesis. Proteins placed by automatic annotation (unreviewed entries).

Member: glucosamine-1-phosphate N-acetyltransferase (EC 2.3.1.157); UDP-N-acetylglucosamine diphosphorylase (EC 2.7.7.23). Genes: glmU (B0W44_00265, A0A1U9K353)
  alpha-D-glucosamine 1-phosphate + acetyl-CoA = N-acetyl-alpha-D-glucosamine 1-phosphate + CoA + H(+) [RHEA:13725]
  N-acetyl-alpha-D-glucosamine 1-phosphate + UTP + H(+) = UDP-N-acetyl-alpha-D-glucosamine + diphosphate [RHEA:13509]
